Protein translocation > nucleus > nucleocytoplasmic transport > nuclear pore complex (NPC) > linker subcomplex > scaffold nucleoporin (NUP93)
Triticum aestivum, MapMan bin assignment (PLAZA 5.0)

Identifier: 23.5.1.1.3.1
Parent bin: Protein translocation > nucleus > nucleocytoplasmic transport > nuclear pore complex (NPC) > linker subcomplex

Genes assigned to this bin (3):
- LOC123091961 (nuclear pore complex protein NUP93A)
- LOC123085866 (nuclear pore complex protein NUP93A)
- LOC123097273 (nuclear pore complex protein NUP93A)
